# Lipoic acid metabolism - Tropheryma whipplei Twist
KEGG pathway twh00785
Organism: Tropheryma whipplei Twist (Prokaryotes > Bacteria > Actinomycetota > Tropheryma)
Projected from a reference pathway through KEGG orthologs, so not all of it need apply to this organism.
Class: Metabolism > Metabolism of cofactors and vitamins

## Pyruvate oxidation, pyruvate => acetyl-CoA (module M00307, complete in this genome)
1) Pyruvate + Thiamin diphosphate => 2-(alpha-Hydroxyethyl)thiamine diphosphate. Pyruvate + Thiamin diphosphate <=> 2-(alpha-Hydroxyethyl)thiamine diphosphate + CO2 (R00014, EC 1.2.4.1). Catalysed by pyruvate dehydrogenase E1 component: aceE (TWT_255).
2) 2-(alpha-Hydroxyethyl)thiamine diphosphate + Enzyme N6-(lipoyl)lysine <=> [Dihydrolipoyllysine-residue acetyltransferase] S-acetyldihydrolipoyllysine + Thiamin diphosphate (R03270, EC 1.2.4.1). Catalysed by pyruvate dehydrogenase E1 component: aceE.
3) [Dihydrolipoyllysine-residue acetyltransferase] S-acetyldihydrolipoyllysine => Acetyl-CoA + Enzyme N6-(dihydrolipoyl)lysine. Acetyl-CoA + Enzyme N6-(dihydrolipoyl)lysine <=> CoA + [Dihydrolipoyllysine-residue acetyltransferase] S-acetyldihydrolipoyllysine (R02569, EC 2.3.1.12). Catalysed by pyruvate dehydrogenase E2 component (dihydrolipoyllysine-residue acetyltransferase): sucB (TWT_503).
- Alternative to steps 1-3: Pyruvate => Acetyl-CoA. Pyruvate + CoA + NAD+ <=> Acetyl-CoA + CO2 + NADH + H+ (R00209, EC 1.2.1.104). Catalysed by pyruvate dehydrogenase E1 component: aceE; dihydrolipoyl dehydrogenase: lpd (TWT_502); pyruvate dehydrogenase E2 component (dihydrolipoyllysine-residue acetyltransferase): sucB.
4) Enzyme N6-(dihydrolipoyl)lysine <=> Enzyme N6-(lipoyl)lysine. Enzyme N6-(dihydrolipoyl)lysine + NAD+ <=> Enzyme N6-(lipoyl)lysine + NADH + H+ (R07618, EC 1.8.1.4). Catalysed by dihydrolipoyl dehydrogenase: lpd.

## Lipoic acid biosynthesis, plants and bacteria, octanoyl-ACP => dihydrolipoyl-E2/H (module M00881, complete in this genome)
1) Octanoyl-[acp] => [Lipoyl-carrier protein E2]-N6-octanoyl-L-lysine. Octanoyl-[acp] + Lipoyl-carrier protein E2 <=> [Lipoyl-carrier protein E2]-N6-octanoyl-L-lysine + Acyl-carrier protein (R12427, EC 2.3.1.181). Catalysed by lipoyl(octanoyl) transferase: lipB (TWT_463).
2) [Lipoyl-carrier protein E2]-N6-octanoyl-L-lysine => Enzyme N6-(dihydrolipoyl)lysine. [Lipoyl-carrier protein E2]-N6-octanoyl-L-lysine + [Fe-S] cluster scaffold protein carrying a [4Fe-4S]2+ cluster + 2 S-Adenosyl-L-methionine + 2 Reduced [2Fe-2S] ferredoxin + 8 H+ <=> Enzyme N6-(dihydrolipoyl)lysine + [Fe-S] cluster scaffold protein + 2 Hydrogen sulfide + 4 Fe2+ + 2 L-Methionine + 2 5'-Deoxyadenosine + 2 Oxidized [2Fe-2S] ferredoxin (R12423, EC 2.8.1.8). Catalysed by lipoyl synthase: lipA (TWT_464).
3) From the substrate of step 1: Octanoyl-[acp] => [Glycine cleavage system H]-N6-octanoyl-L-lysine. Octanoyl-[acp] + Glycine cleavage system H <=> [Glycine cleavage system H]-N6-octanoyl-L-lysine + Acyl-carrier protein (R12428, EC 2.3.1.181). Catalysed by lipoyl(octanoyl) transferase: lipB.
4) [Glycine cleavage system H]-N6-octanoyl-L-lysine => Dihydrolipoylprotein. [Glycine cleavage system H]-N6-octanoyl-L-lysine + [Fe-S] cluster scaffold protein carrying a [4Fe-4S]2+ cluster + 2 S-Adenosyl-L-methionine + 2 Reduced [2Fe-2S] ferredoxin + 8 H+ <=> Dihydrolipoylprotein + [Fe-S] cluster scaffold protein + 2 Hydrogen sulfide + 4 Fe2+ + 2 L-Methionine + 2 5'-Deoxyadenosine + 2 Oxidized [2Fe-2S] ferredoxin (R12424, EC 2.8.1.8). Catalysed by lipoyl synthase: lipA.

## Glycine cleavage system (module M00621, complete in this genome)
1) Glycine + Lipoylprotein <=> [Protein]-S8-aminomethyldihydrolipoyllysine + CO2 (R03425, EC 1.4.4.2). Catalysed by glycine cleavage system P protein (glycine dehydrogenase): gcvB (TWT_135).
2) [Protein]-S8-aminomethyldihydrolipoyllysine + Tetrahydrofolate <=> Dihydrolipoylprotein + 5,10-Methylenetetrahydrofolate + Ammonia (R04125, EC 2.1.2.10). Catalysed by glycine cleavage system T protein (aminomethyltransferase): gcvT (TWT_638).
3) Dihydrolipoylprotein <=> Lipoylprotein. Dihydrolipoylprotein + NAD+ <=> Lipoylprotein + NADH + H+ (R03815, EC 1.8.1.4). Catalysed by dihydrolipoyl dehydrogenase: lpd.
4) From the substrate of step 2: Glycine + Tetrahydrofolate => Ammonia + 5,10-Methylenetetrahydrofolate. Glycine + Tetrahydrofolate + NAD+ <=> 5,10-Methylenetetrahydrofolate + Ammonia + CO2 + NADH + H+ (R01221, EC 1.4.1.27). Catalysed by glycine cleavage system P protein (glycine dehydrogenase): gcvB; dihydrolipoyl dehydrogenase: lpd; glycine cleavage system T protein (aminomethyltransferase): gcvT; glycine cleavage system H protein: gcvH (TWT_637).

## Further reactions
- Links Enzyme N6-(dihydrolipoyl)lysine + 2-Methylpropanoyl-CoA and [Dihydrolipoyllysine-residue (2-methylpropanoyl)transferase] S-(2-methylpropanoyl)dihydrolipoyllysine. 2-Methylpropanoyl-CoA + Enzyme N6-(dihydrolipoyl)lysine <=> CoA + [Dihydrolipoyllysine-residue (2-methylpropanoyl)transferase] S-(2-methylpropanoyl)dihydrolipoyllysine (R02662, EC 2.3.1.168). Catalysed by 2-oxoisovalerate dehydrogenase E2 component (dihydrolipoyl transacylase): pdhC (TWT_788).
- Links Enzyme N6-(dihydrolipoyl)lysine + (S)-2-Methylbutanoyl-CoA and [Dihydrolipoyllysine-residue (2-methylpropanoyl)transferase] S-(2-methylbutanoyl)dihydrolipoyllysine. (S)-2-Methylbutanoyl-CoA + Enzyme N6-(dihydrolipoyl)lysine <=> CoA + [Dihydrolipoyllysine-residue (2-methylpropanoyl)transferase] S-(2-methylbutanoyl)dihydrolipoyllysine (R03174, EC 2.3.1.168). Catalysed by 2-oxoisovalerate dehydrogenase E2 component (dihydrolipoyl transacylase): pdhC.
- Links Enzyme N6-(dihydrolipoyl)lysine + 3-Methylbutanoyl-CoA and [Dihydrolipoyllysine-residue (2-methylpropanoyl)transferase] S-(3-methylbutanoyl)dihydrolipoyllysine. 3-Methylbutanoyl-CoA + Enzyme N6-(dihydrolipoyl)lysine <=> CoA + [Dihydrolipoyllysine-residue (2-methylpropanoyl)transferase] S-(3-methylbutanoyl)dihydrolipoyllysine (R04097, EC 2.3.1.168). Catalysed by 2-oxoisovalerate dehydrogenase E2 component (dihydrolipoyl transacylase): pdhC.
- Links Thiamin diphosphate + 3-Methyl-2-oxobutanoic acid and 2-Methyl-1-hydroxypropyl-ThPP. 3-Methyl-2-oxobutanoic acid + Thiamin diphosphate <=> 2-Methyl-1-hydroxypropyl-ThPP + CO2 (R07599, EC 1.2.4.4). Catalysed by 2-oxoisovalerate dehydrogenase E1 component subunit alpha: pdhA (TWT_790); 2-oxoisovalerate dehydrogenase E1 component subunit beta: pdhB (TWT_789).
- Links 2-Methyl-1-hydroxypropyl-ThPP + Enzyme N6-(lipoyl)lysine and Thiamin diphosphate + [Dihydrolipoyllysine-residue (2-methylpropanoyl)transferase] S-(2-methylpropanoyl)dihydrolipoyllysine. 2-Methyl-1-hydroxypropyl-ThPP + Enzyme N6-(lipoyl)lysine <=> [Dihydrolipoyllysine-residue (2-methylpropanoyl)transferase] S-(2-methylpropanoyl)dihydrolipoyllysine + Thiamin diphosphate (R07600, EC 1.2.4.4). Catalysed by 2-oxoisovalerate dehydrogenase E1 component subunit alpha: pdhA; 2-oxoisovalerate dehydrogenase E1 component subunit beta: pdhB.
- Links Thiamin diphosphate + 4-Methyl-2-oxopentanoate and 3-Methyl-1-hydroxybutyl-ThPP. 4-Methyl-2-oxopentanoate + Thiamin diphosphate <=> 3-Methyl-1-hydroxybutyl-ThPP + CO2 (R07601, EC 1.2.4.4). Catalysed by 2-oxoisovalerate dehydrogenase E1 component subunit alpha: pdhA; 2-oxoisovalerate dehydrogenase E1 component subunit beta: pdhB.
- Links 3-Methyl-1-hydroxybutyl-ThPP + Enzyme N6-(lipoyl)lysine and Thiamin diphosphate + [Dihydrolipoyllysine-residue (2-methylpropanoyl)transferase] S-(3-methylbutanoyl)dihydrolipoyllysine. 3-Methyl-1-hydroxybutyl-ThPP + Enzyme N6-(lipoyl)lysine <=> [Dihydrolipoyllysine-residue (2-methylpropanoyl)transferase] S-(3-methylbutanoyl)dihydrolipoyllysine + Thiamin diphosphate (R07602, EC 1.2.4.4). Catalysed by 2-oxoisovalerate dehydrogenase E1 component subunit alpha: pdhA; 2-oxoisovalerate dehydrogenase E1 component subunit beta: pdhB.
- Links Thiamin diphosphate + (S)-3-Methyl-2-oxopentanoic acid and 2-Methyl-1-hydroxybutyl-ThPP. (S)-3-Methyl-2-oxopentanoic acid + Thiamin diphosphate <=> 2-Methyl-1-hydroxybutyl-ThPP + CO2 (R07603, EC 1.2.4.4). Catalysed by 2-oxoisovalerate dehydrogenase E1 component subunit alpha: pdhA; 2-oxoisovalerate dehydrogenase E1 component subunit beta: pdhB.
- Links 2-Methyl-1-hydroxybutyl-ThPP + Enzyme N6-(lipoyl)lysine and Thiamin diphosphate + [Dihydrolipoyllysine-residue (2-methylpropanoyl)transferase] S-(2-methylbutanoyl)dihydrolipoyllysine. 2-Methyl-1-hydroxybutyl-ThPP + Enzyme N6-(lipoyl)lysine <=> [Dihydrolipoyllysine-residue (2-methylpropanoyl)transferase] S-(2-methylbutanoyl)dihydrolipoyllysine + Thiamin diphosphate (R07604, EC 1.2.4.4). Catalysed by 2-oxoisovalerate dehydrogenase E1 component subunit alpha: pdhA; 2-oxoisovalerate dehydrogenase E1 component subunit beta: pdhB.

## Modules complete in this genome
- Glycine cleavage system (M00621)
- Pyruvate oxidation, pyruvate => acetyl-CoA (M00307)
- Lipoic acid biosynthesis, plants and bacteria, octanoyl-ACP => dihydrolipoyl-E2/H (M00881)
